Pathway: Drug metabolism - other enzymes - Ixodes scapularis (black-legged tick)
KEGG pathway isc00983
Organism: Ixodes scapularis (black-legged tick) (Eukaryotes > Animals > other Arthropods > Chelicerates)
Genes are placed on KEGG's reference pathway by orthology. The organism may not use every step.
Class: Metabolism > Xenobiotics biodegradation and metabolism

## Reactions
  Fluorouracil (JP19/USP/INN) => 5,6-Dihydro-5-fluorouracil. 5-FU + NADPH + H+ <=> 5,6-Dihydro-5-fluorouracil + NADP+ (R08226, EC 1.3.1.2). Catalysed by dihydropyrimidine dehydrogenase (NADP+): su(r) (8040751).
  5,6-Dihydro-5-fluorouracil => alpha-Fluoro-beta-ureidopropionic acid. 5,6-Dihydro-5-fluorouracil + H2O <=> alpha-Fluoro-beta-ureidopropionic acid (R08227, EC 3.5.2.2). Catalysed by dihydropyrimidinase: CRMP (115326762), 8030166.
  alpha-Fluoro-beta-ureidopropionic acid => alpha-Fluoro-beta-alanine. alpha-Fluoro-beta-ureidopropionic acid + H2O <=> alpha-Fluoro-beta-alanine + CO2 + Ammonia (R08228, EC 3.5.1.6). Catalysed by beta-ureidopropionase: 8036196.
  5-Fluorouridine diphosphate => 5-Fluorodeoxyuridine diphosphate. 5-Fluorodeoxyuridine diphosphate + Thioredoxin disulfide + H2O <=> 5-Fluorouridine diphosphate + Thioredoxin (R11893, EC 1.17.4.1). Catalysed by ribonucleoside-diphosphate reductase subunit M1: RnrL (8035592); ribonucleoside-diphosphate reductase subunit M2: RnrS (8027877).
  5-Fluorodeoxyuridine diphosphate => 5-Fluorodeoxyuridine triphosphate. ATP + 5-Fluorodeoxyuridine diphosphate <=> ADP + 5-Fluorodeoxyuridine triphosphate (R11895, EC 2.7.4.6). Catalysed by nucleoside-diphosphate kinase: 115323850, 121835572, awd (8043249).
  5-Fluorouridine diphosphate => 5-Fluorouridine triphosphate. ATP + 5-Fluorouridine diphosphate <=> ADP + 5-Fluorouridine triphosphate (R11894, EC 2.7.4.6). Catalysed by nucleoside-diphosphate kinase: 115323850, 121835572, awd.
  6-Thioinosine-5'-monophosphate => 6-Thioxanthine 5'-monophosphate. 6-Thioinosine-5'-monophosphate + NAD+ + H2O <=> 6-Thioxanthine 5'-monophosphate + NADH + H+ (R08240, EC 1.1.1.205). Catalysed by IMP dehydrogenase: ras (8024599).
  6-Thioxanthine 5'-monophosphate => 6-Thioguanosine monophosphate. 6-Thioxanthine 5'-monophosphate + ATP + L-Glutamine + H2O <=> 6-Thioguanosine monophosphate + AMP + Diphosphate + L-Glutamate (R08244, EC 6.3.5.2). Catalysed by GMP synthase (glutamine-hydrolysing): bur (8052995).
  Hepatotoxins => R-S-Glutathione. Hepatotoxins + Glutathione <=> R-S-Glutathione (R11905, EC 2.5.1.18). Catalysed by glutathione S-transferase: 115310878.
